Organism: Pan paniscus
Source: Rat Genome Database Pathway Ontology annotations
Evidence codes: ISO sequence orthology

Genes annotated directly: ISO from PID (82):
- CPT1A (carnitine palmitoyltransferase 1A)
- TFRC (transferrin receptor)
- ESR1 (estrogen receptor 1)
- INS (insulin)
- SP1 (Sp1 transcription factor)
- AFP (alpha fetoprotein)
- SFTPD (surfactant protein D)
- ACADM (acyl-CoA dehydrogenase medium chain)
- SFTPA2 (surfactant protein A2)
- HNF1B (HNF1 homeobox B)
- CEBPA (CCAAT enhancer binding protein alpha)
- HNF4A (hepatocyte nuclear factor 4 alpha)
- PKLR (pyruvate kinase L/R)
- NRIP1 (nuclear receptor interacting protein 1)
- SLC2A2 (solute carrier family 2 member 2)
- NR3C1 (nuclear receptor subfamily 3 group C member 1)
- VTN (vitronectin)
- PCK1 (phosphoenolpyruvate carboxykinase 1)
- NKX2-1 (NK2 homeobox 1)
- HADH (hydroxyacyl-CoA dehydrogenase)
- ABCC8 (ATP binding cassette subfamily C member 8)
- JUN (Jun proto-oncogene, AP-1 transcription factor subunit)
- BDH1 (3-hydroxybutyrate dehydrogenase 1)
- ATP5PF (ATP synthase peripheral stalk subunit F6)
- PDX1 (pancreatic and duodenal homeobox 1)
- ALB (albumin)
- CREB1 (cAMP responsive element binding protein 1)
- HMGCS1 (3-hydroxy-3-methylglutaryl-CoA synthase 1)
- SCGB1A1 (secretoglobin family 1A member 1)
- DLK1 (delta like non-canonical Notch ligand 1)
- CPT1B (carnitine palmitoyltransferase 1B)
- SOD1 (superoxide dismutase 1)
- AP1B1 (adaptor related protein complex 1 subunit beta 1)
- NF1 (neurofibromin 1)
- CEBPB (CCAAT enhancer binding protein beta)
- HNF1A (HNF1 homeobox A)
- CDKN1B (cyclin dependent kinase inhibitor 1B)
- TTR (transthyretin)
- ACADVL (acyl-CoA dehydrogenase very long chain)
- FOXA1 (forkhead box A1)
- TAT (tyrosine aminotransferase)
- IGFBP1 (insulin like growth factor binding protein 1)
- NFIC (nuclear factor I C)
- NCOA3 (nuclear receptor coactivator 3)
- AKT1 (AKT serine/threonine kinase 1)
- CEBPD (CCAAT enhancer binding protein delta)
- CPT1C (carnitine palmitoyltransferase 1C)
- PRDM15 (PR/SET domain 15)
- G6PC1 (glucose-6-phosphatase catalytic subunit 1)
- FOXA3 (forkhead box A3)
- CREBBP (CREB binding lysine acetyltransferase)
- SERPINA1 (serpin family A member 1)
- XBP1 (X-box binding protein 1)
- UCP2 (uncoupling protein 2)
- GCK (glucokinase)
- PISD (phosphatidylserine decarboxylase)
- F2 (coagulation factor II, thrombin)
- COL18A1 (collagen type XVIII alpha 1 chain)
- NFIA (nuclear factor I A)
- APOB (apolipoprotein B)
- FOXA2 (forkhead box A2)
- KCNJ11 (potassium inwardly rectifying channel subfamily J member 11)
- ALAS1 (5'-aminolevulinate synthase 1)
- ALDOB (aldolase, fructose-bisphosphate B)
- FOXF1 (forkhead box F1)
- NR2F2 (nuclear receptor subfamily 2 group F member 2)
- FOS (Fos proto-oncogene, AP-1 transcription factor subunit)
- APOA1 (apolipoprotein A1)
- NDUFV3 (NADH:ubiquinone oxidoreductase subunit V3)
- C4BPB (complement component 4 binding protein beta)
- AR (androgen receptor)
- BRCA1 (BRCA1 DNA repair associated)
- SHH (sonic hedgehog signaling molecule)
- DSCAM (DS cell adhesion molecule)
- GCG (glucagon)
- NFIB (nuclear factor I B)
- NKX3-1 (NK3 homeobox 1)
- TFF1 (trefoil factor 1)
- EP300 (EP300 lysine acetyltransferase)
- POU2F1 (POU class 2 homeobox 1)
- KLK3 (kallikrein related peptidase 3)
- LOC103783265 (pulmonary surfactant-associated protein A1)

Pathway: forkhead class A signaling pathway
The signaling pathway mediated by the FoxA subgroup of forkhead family of transcription factors plays important roles in development and in modulating steroid hormone signaling. Three FoxA genes carry out overlapping yet distinct functions. FOXA1 appears to modulate steroid receptor activity in breast and prostate cancer.
Identifier: PW:0000958
Parent terms: is a forkhead signaling pathway
